Organism: Glycomyces buryatensis. Proteins placed by automatic annotation (unreviewed entries).

Sub-pathway: D-xylulose 5-phosphate from L-arabinose (bacterial route)
Step 1 of 3: L-arabinose isomerase (EC 5.3.1.4). Genes: araA (FAB82_18280, A0A4S8Q5G9)
  beta-L-arabinopyranose = L-ribulose [RHEA:14821]
Step 2 of 3: ribulokinase (EC 2.7.1.16). Genes: araB (FAB82_18270, A0A4S8Q9X1)
  D-ribulose + ATP = D-ribulose 5-phosphate + ADP + H(+) [RHEA:17601]
  L-ribulose + ATP = L-ribulose 5-phosphate + ADP + H(+) [RHEA:22072]

Pathway: L-arabinose degradation via L-ribulose (carbohydrate degradation) in Glycomyces buryatensis.
